Aminoacyl-tRNA biosynthesis - Numida meleagris (helmeted guineafowl)
KEGG pathway nmel00970
Organism: Numida meleagris (helmeted guineafowl) (Eukaryotes > Animals > Birds > Galliformes)
Genes are placed on KEGG's reference pathway by orthology. The organism may not use every step.
Class: Genetic Information Processing > Translation

Reactions:
  L-Asparaginyl-tRNA(Asn) => L-Aspartyl-tRNA(Asn). L-Asparaginyl-tRNA(Asn) + L-Glutamate + Orthophosphate + ADP <=> L-Aspartyl-tRNA(Asn) + L-Glutamine + ATP + H2O (R04212, EC 6.3.5.6). Catalysed by aspartyl-tRNA(Asn)/glutamyl-tRNA(Gln) amidotransferase subunit A: QRSL1 (110395378); aspartyl-tRNA(Asn)/glutamyl-tRNA(Gln) amidotransferase subunit B: GATB (110397372); aspartyl-tRNA(Asn)/glutamyl-tRNA(Gln) amidotransferase subunit C: GATC (110406352).
  Glutaminyl-tRNA => L-Glutamyl-tRNA(Gln). Glutaminyl-tRNA + L-Glutamate + Orthophosphate + ADP <=> L-Glutamyl-tRNA(Gln) + L-Glutamine + ATP + H2O (R03905, EC 6.3.5.7). Catalysed by aspartyl-tRNA(Asn)/glutamyl-tRNA(Gln) amidotransferase subunit A: QRSL1; aspartyl-tRNA(Asn)/glutamyl-tRNA(Gln) amidotransferase subunit B: GATB; aspartyl-tRNA(Asn)/glutamyl-tRNA(Gln) amidotransferase subunit C: GATC.
  L-Proline => L-Prolyl-tRNA(Pro). ATP + L-Proline + tRNA(Pro) <=> AMP + Diphosphate + L-Prolyl-tRNA(Pro) (R03661, EC 6.1.1.15). Catalysed by bifunctional glutamyl/prolyl-tRNA synthetase: EPRS1 (110397037).
  L-Glutamate => L-Glutamyl-tRNA(Glu). tRNA(Glu) + L-Glutamate + ATP <=> L-Glutamyl-tRNA(Glu) + Diphosphate + AMP (R05578, EC 6.1.1.17). Catalysed by glutamyl-tRNA synthetase: EARS2 (110405605); bifunctional glutamyl/prolyl-tRNA synthetase: EPRS1.

Other genes on the map:
  BMG04_mgt08 (32282785): tRNA-Ala [K14218]
  BMG04_mgt16 (32282770): tRNA-Arg [K14219]
  BMG04_mgt09 (32282786): tRNA-Asn [K14220]
  BMG04_mgt13 (32282790): tRNA-Asp [K14221]
  BMG04_mgt10 (32282787): tRNA-Cys [K14222]
  BMG04_mgt05 (32282782): tRNA-Gln [K14223]
  BMG04_mgt22 (32282775): tRNA-Glu [K14224]
  BMG04_mgt15 (32282769): tRNA-Gly [K14225]
  BMG04_mgt17 (32282772): tRNA-His [K14226]
  BMG04_mgt04 (32282763): tRNA-Ile [K14227]
  BMG04_mgt03 (32282780): tRNA-Leu [K14228]
  BMG04_mgt19 (32282796): tRNA-Leu [K14228]
  BMG04_mgt14 (32282766): tRNA-Lys [K14229]
  BMG04_mgt06 (32282783): tRNA-Met [K14230]
  BMG04_mgt01 (32282776): tRNA-Phe [K14231]
  BMG04_mgt21 (32282798): tRNA-Pro [K14232]
  BMG04_mgt12 (32282765): tRNA-Ser [K14233]
  BMG04_mgt18 (32282795): tRNA-Ser [K14233]
  BMG04_mgt20 (32282774): tRNA-Thr [K14234]
  BMG04_mgt07 (32282764): tRNA-Trp [K14235]
  BMG04_mgt11 (32282788): tRNA-Tyr [K14236]
  BMG04_mgt02 (32282778): tRNA-Val [K14237]
